Organism: Saccharothrix australiensis. Proteins placed by automatic annotation (unreviewed entries).

Sub-pathway: dimethylallyl diphosphate from (2E)-4-hydroxy-3-methylbutenyl diphosphate
Step 1 of 1: 4-hydroxy-3-methylbut-2-enyl diphosphate reductase (EC 1.17.7.4). Genes: ispH (C8E97_1111, A0A495VUP0), ispH (C8E97_3070, A0A495W3Q8), ispH (C8E97_4903, A0A495W4B1)
  dimethylallyl diphosphate + 2 oxidized [2Fe-2S]-[ferredoxin] + H2O = (2E)-4-hydroxy-3-methylbut-2-enyl diphosphate + 2 reduced [2Fe-2S]-[ferredoxin] + 2 H(+) [RHEA:24825]
  isopentenyl diphosphate + 2 oxidized [2Fe-2S]-[ferredoxin] + H2O = (2E)-4-hydroxy-3-methylbut-2-enyl diphosphate + 2 reduced [2Fe-2S]-[ferredoxin] + 2 H(+) [RHEA:24488]

Sub-pathway: dimethylallyl diphosphate from isopentenyl diphosphate
Step 1 of 1: isopentenyl-diphosphate Delta-isomerase (EC 5.3.3.2). Genes: idi (C8E97_5160, A0A495W424)
  isopentenyl diphosphate = dimethylallyl diphosphate [RHEA:23284]

Pathway: dimethylallyl diphosphate biosynthesis (isoprenoid biosynthesis) in Saccharothrix australiensis.
